Lipids in Celeribacter ethanolicus NH195
Subsystem of EMBL GEMs Celeribacter ethanolicus NH195, a genome-scale metabolic model of Celeribacter ethanolicus NH195. It holds 7 reactions and 4 genes.
The model file names no subsystems; reactions are grouped by the subsystem or pathway that their identifiers have in BiGG, VMH, KEGG or MetaCyc, so a group may be only a fragment of its pathway.

1. Acetyl CoA C acyltransferase  decanoyl CoA, EC 2.3.1.16
   Acetyl-CoA + Decanoyl CoA ⇌ 3-Oxododecanoyl-CoA + CoA  (cytosol)

2. Acetyl CoA C acyltransferase  dodecanoyl CoA
   Acetyl-CoA + Dodecanoyl CoA n C120CoA ⇌ 3-Oxotetradecanoyl-CoA + CoA  (cytosol)

3. Acyl CoA dehydrogenase  2 methylbutnoyl CoA, EC 1.3.99.2
   O2 + 2 2-Methylbutanoyl-CoA → 2 H2O + 2 Trans-2-Methylbut-2-enoyl-CoA  (cytosol)
   Genes: WP_066708003.1

4. Acyl CoA dehydrogenase  decanoyl CoA, EC 1.1.1, 1.3.99.3
   NAD+ + Decanoyl CoA ⇌ Trans-Dec-2-enoyl-CoA + H+ + NADH  (cytosol)
   Genes: WP_066708003.1

5. Acyl CoA dehydrogenase  dodecanoyl CoA
   NAD+ + Dodecanoyl CoA n C120CoA ⇌ H+ + NADH + Trans Dodec 2 enoyl CoA  (cytosol)
   Genes: WP_066708003.1

6. 3 hydroxyacyl CoA dehydrogenase
   NAD+ + 3-Hydroxy-2-methylpropanoate → H+ + NADH + S Methylmalonate semialdehyde  (cytosol)
   Genes: WP_066704802.1

7. B-ketoacyl synthetase (n-C14:0), EC 2.3.1.41
   Acetyl-CoA + 17 H+ + 6 Malonyl-CoA + 12 NADPH → 6 CO2 + 7 CoA + 5 H2O + 12 NADP+ + Tetradecanoate (n-C14:0)  (cytosol)
   Genes: WP_066701647.1 and WP_066709582.1